Glycogen biosynthesis in Colletotrichum orchidophilum

Class: Glycan biosynthesis. Proteins placed by automatic annotation (unreviewed entries).

Member: glycogen(starch) synthase (EC 2.4.1.11). Genes: CORC01_12049 (A0A1G4AU81)
  [(1->4)-alpha-D-glucosyl](n) + UDP-alpha-D-glucose = [(1->4)-alpha-D-glucosyl](n+1) + UDP + H(+) [RHEA:18549]
Other members. Genes: CORC01_08523 (A0A1G4B461), CORC01_02688 (A0A1G4BKY0)
